Alcoholic liver disease - Pongo abelii (Sumatran orangutan)
KEGG pathway pon04936
Organism: Pongo abelii (Sumatran orangutan) (Eukaryotes > Animals > Mammals > Primates)
Derived from the reference map by orthology, which does not show that the pathway is active here.
Class: Human Diseases > Endocrine and metabolic disease

Alcoholic liver disease (ALD) refers to the damages to the liver and its functions due to alcohol overconsumption. It ranges from simple steatosis to steatohepatitis, cirrhosis, and even hepatocellular carcinoma. Alcohol consumption promotes liver inflammation by increasing the translocation of gut-derived endotoxins to the portal circulation and activating Kupffer cells to produce TNF-alpha through the LPS/Toll like receptor (TLR) 4 pathways. TNF-alpha induces hepatocellular damage. When alcohol intake is chronic and heavy, steatosis is caused via generation of acetaldehyde, reactive oxygen species (ROS) and ER stress. ROS inhibits key hepatic transcriptional regulators such as AMP-activated kinase (AMPK) and peroxisome proliferator-activated receptor alpha (PPAR-alpha), which are responsible for fatty acid oxidation and export via ACC and CPT-1. The blockade of AMPK also leads to overexpression of SREBP-1, resulting in an increase of de novo lipogenesis. Moreover, excessive intracellular ROS production induced by ethanol and its metabolite have a critical role in ethanol-induced apoptosis, which may be the critical process in the exacerbation of ALD. It is inferred that the apoptotic signal derived from ROS that was produced by NOX, is mainly transduced through the JNK and p38 MAPK pathways.

## Interactions and regulation (reference wiring, genes placed by orthology)
- C2 activates C3.
- C3 activates C3AR1.
- C3AR1 indirectly activates NFKB1/RELA.
- NFKB1/RELA has lost its interaction with NFKBIA.
- NFKB1/RELA induces expression of TNF, IL1B, IL6, IL12A/IL12B and CXCL8/100437488 [IL8]/112128505 [IL8].
- C4B/112131287 [C4] activates C3.
- C5 activates C5AR1.
- C5AR1 indirectly activates NFKB1/RELA.
- CD14 activates TLR4.
- TLR4 activates the complex of MYD88 + TIRAP.
- Ethanol activates C1QA/C1QB/C1QC.
- Ethanol indirectly activates IL17A.
- IL17A activates the complex of IL17RA + IL17RC.
- The complex of IL17RA + IL17RC indirectly activates NFKBIA.
- The complex of LY96 + TLR4 activates TICAM1.
- TICAM1 activates the complex of TRAF3 + TRAF6.
- MYD88 activates the complex of IRAK1 + IRAK4.
- The complex of IRAK1 + IRAK4 activates TRAF6.
- TRAF6 activates the complex of MAP3K7 + TAB1 + TAB2.
- The complex of MAP3K7 + TAB1 + TAB2 activates CHUK/IKBKB/IKBKG by phosphorylation.
- CHUK/IKBKB/IKBKG phosphorylates NFKBIA.
- TRAF3 activates the complex of TBK1 + IKBKE.
- The complex of TBK1 + IKBKE activates IRF3 by phosphorylation.
- IRF3 induces expression of IFNA8 group (IFNA8, IFNA2, IFNA6, IFNA21, 100432153 [IFNA], 100433301 [IFNA], 100434796 [IFNA], 100435169 [IFNA], 100437034 [IFNA], 100438149 [IFNA], 100438871 [IFNA], 100443523 [IFNA], 100445711 [IFNA], 100459543 [IFNA], 112134962 [IFNA], 134759750 [IFNA]) and IFNB1.
- NFKB1/RELA induces expression of CXCL1/CXCL3/CXCL2.
- FADD activates CASP8.
- CASP8 activates CASP3.
- TNF activates TNFRSF1A.
- TNFRSF1A activates the complex of FADD + TRADD and the complex of RIPK1 + TRADD.
- TNFRSF1A indirectly activates SREBF1.
- The complex of FADD + TRADD activates CASP8.
- The complex of RIPK1 + TRADD activates the complex of MAP3K7 + TAB3 + TAB2.
- The complex of MAP3K7 + TAB3 + TAB2 activates CHUK/IKBKB/IKBKG by phosphorylation.
- SREBF1 indirectly activates SREBF1.
- SREBF1 induces expression of FASN, ACACA, SCD/SCD5/103889577 [SCD] and LPIN3/LPIN2/LPIN1.
- TRA2B/TRA2A activates LPIN3/LPIN2/LPIN1.
- LPIN3/LPIN2/LPIN1 activates the complex of PPARA + PPARGC1A.
- LPIN3/LPIN2/LPIN1 inhibits SREBF1.
- The complex of PPARA + PPARGC1A induces expression of CPT1A, ACADVL, ACADM, ACOX1/ACOX3 and FABP1.
- ADIPOQ activates ADIPOR2/ADIPOR1.
- ADIPOR2/ADIPOR1 indirectly activates Calcium cation.
- Calcium cation activates CAMKK1/CAMKK2.
- CAMKK1/CAMKK2 activates PRKAA2 group (PRKAA2, PRKAA1, PRKAB2, PRKAB1, PRKAG2, PRKAG3, PRKAG1) by phosphorylation.
- PRKAA2 group activates PPARGC1A and MLYCD by phosphorylation.
- PRKAA2 group inhibits ACACB and ACACA by phosphorylation.
- PRKAA2 group activates NAD+.
- PRKAA2 group indirectly inhibits SREBF1.
- NAD+ activates SIRT1.
- Ethanol indirectly inhibits ADIPOR2/ADIPOR1 and PRKAA2 group.
- Ethanol activates NOX4.
- NOX4 activates Reactive oxygen species.
- Reactive oxygen species inhibits AKT1/AKT3/AKT2.
- Reactive oxygen species activates MAP3K5, MAP2K3/MAP2K6 and MAP3K14.
- MAP3K5 activates MAP2K4/MAP2K7.
- MAP2K4/MAP2K7 activates MAPK10/MAPK8/MAPK9 by phosphorylation.
- AKT1/AKT3/AKT2 activates CTNNB1 by phosphorylation.
- AKT1/AKT3/AKT2 inhibits GSK3B by phosphorylation.
- GSK3B inhibits CTNNB1 by phosphorylation.
- CTNNB1 activates TCF7 group (TCF7, TCF7L1, TCF7L2, LEF1).
- TCF7 group induces expression of CCND1.
- MAP2K3/MAP2K6 activates MAPK12 group (MAPK12, MAPK11, MAPK14, MAPK13).
- MAP3K14 activates CHUK/IKBKB/IKBKG.
- NFKBIA has lost its interaction with RELA/NFKB1.
- Acetaldehyde indirectly inhibits PRKAA2 group.
- Malonyl-CoA inhibits CPT1A/CPT1B/CPT1C.
- Reactive oxygen species indirectly inhibits PRKAA2 group.

## Genes
- ADH5 (100450815): alcohol dehydrogenase class-3 [K00121; EC 1.1.1.284, 1.1.1.1]
- ALDH3A2 (100171557): aldehyde dehydrogenase family 3 member A2 [K00128; EC 1.2.1.3]
- ALDH2 (100171596): aldehyde dehydrogenase, mitochondrial precursor [K00128; EC 1.2.1.3]
- ALDH1B1 (100174654): aldehyde dehydrogenase X, mitochondrial precursor [K00128; EC 1.2.1.3]
- ALDH1B1 (129047785): LOW QUALITY PROTEIN: aldehyde dehydrogenase X, mitochondrial [K00128; EC 1.2.1.3]
- ALDH9A1 (100173126): 4-trimethylaminobutyraldehyde dehydrogenase [K00149; EC 1.2.1.47, 1.2.1.3]
- ACOX1 (100172283): peroxisomal acyl-coenzyme A oxidase 1 [K00232; EC 1.3.3.6]
- ACOX3 (100172575): peroxisomal acyl-coenzyme A oxidase 3 [K00232; EC 1.3.3.6]
- ACADM (100440026): medium-chain specific acyl-CoA dehydrogenase, mitochondrial isoform X4 [K00249; EC 1.3.8.7]
- SCD (100172656): stearoyl-CoA desaturase [K00507; EC 1.14.19.1]
- SCD5 (100443482): stearoyl-CoA desaturase 5 isoform X1 [K00507; EC 1.14.19.1]
- 103889577: stearoyl-CoA desaturase (Delta-9 desaturase) [K00507; EC 1.14.19.1]
- FASN (100456558): fatty acid synthase [K00665; EC 2.3.1.85]
- C2 (100173033): complement C2 precursor [K01332; EC 3.4.21.43]
- MLYCD (100431443): malonyl-CoA decarboxylase, mitochondrial [K01578; EC 4.1.1.9]
- ACACB (100448476): acetyl-CoA carboxylase 2 [K01946; EC 6.4.1.2, 6.3.4.14, 2.1.3.15]
- CTNNB1 (100173739): catenin beta-1 [K02105]
- CASP3 (100435491): caspase-3 [K02187; EC 3.4.22.56]
- FADD (100439256): FAS-associated death domain protein [K02373]
- NFKB1 (100461595): nuclear factor NF-kappa-B p105 subunit isoform X3 [K02580]
- TCF7 (100461234): transcription factor 7 isoform X1 [K02620]
- RIPK1 (100449028): receptor-interacting serine/threonine-protein kinase 1 isoform X2 [K02861; EC 2.7.11.1]
- GSK3B (100447772): glycogen synthase kinase-3 beta isoform X1 [K03083; EC 2.7.11.26]
- TNF (100447558): tumor necrosis factor [K03156]
- TNFRSF1A (100438667): tumor necrosis factor receptor superfamily member 1A [K03158]
- TRADD (100442719): tumor necrosis factor receptor type 1-associated DEATH domain protein isoform X1 [K03171]
- TRAF3 (100460079): TNF receptor-associated factor 3 isoform X1 [K03174]
- TRAF6 (100449432): TNF receptor-associated factor 6 [K03175; EC 2.3.2.27]
- C1QA (100433850): complement C1q subcomponent subunit A [K03986]
- C1QB (100435212): complement C1q subcomponent subunit B [K03987]
- C1QC (100432946): complement C1q subcomponent subunit C isoform X1 [K03988]
- C4B (100171517): complement C4-B [K03989]
- 112131287: complement component 4 [K03989]
- C3 (100446798): complement C3 isoform X1 [K03990]
- C5 (100461390): complement C5 isoform X1 [K03994]
- C3AR1 (100171704): C3a anaphylatoxin chemotactic receptor [K04009]
- C5AR1 (100455789): C5a anaphylatoxin chemotactic receptor 1 isoform X1 [K04010]
- FASLG (100461418): tumor necrosis factor ligand superfamily member 6 isoform X1 [K04389]
- CD14 (100440068): monocyte differentiation antigen CD14 [K04391]
- CASP8 (100172115): caspase-8 [K04398; EC 3.4.22.61]
- TAB1 (103888975): TGF-beta-activated kinase 1 and MAP3K7-binding protein 1 isoform X1 [K04403]
- TAB2 (100174071): TGF-beta-activated kinase 1 and MAP3K7-binding protein 2 [K04404]
- MAP3K5 (100458776): mitogen-activated protein kinase kinase kinase 5 isoform X1 [K04426; EC 2.7.11.25]
- MAP3K7 (100171454): mitogen-activated protein kinase kinase kinase 7 [K04427; EC 2.7.11.25]
- MAP2K4 (100439299): dual specificity mitogen-activated protein kinase kinase 4 isoform X2 [K04430; EC 2.7.12.2]
- MAP2K7 (100431600): dual specificity mitogen-activated protein kinase kinase 7 isoform X3 [K04431; EC 2.7.12.2]
- MAP2K3 (100457536): dual specificity mitogen-activated protein kinase kinase 3 isoform X2 [K04432; EC 2.7.12.2]
- MAP2K6 (100448382): dual specificity mitogen-activated protein kinase kinase 6 isoform X1 [K04433; EC 2.7.12.2]
- MAPK10 (100174482): mitogen-activated protein kinase 10 [K04440; EC 2.7.11.24]
- MAPK8 (100437424): mitogen-activated protein kinase 8 isoform X1 [K04440; EC 2.7.11.24]
- MAPK9 (100459133): mitogen-activated protein kinase 9 isoform X1 [K04440; EC 2.7.11.24]
- MAPK12 (100437263): mitogen-activated protein kinase 12 isoform X2 [K04441; EC 2.7.11.24]
- MAPK11 (100438358): mitogen-activated protein kinase 11 isoform X1 [K04441; EC 2.7.11.24]
- MAPK14 (100449269): mitogen-activated protein kinase 14 isoform X1 [K04441; EC 2.7.11.24]
- MAPK13 (100449853): mitogen-activated protein kinase 13 isoform X1 [K04441; EC 2.7.11.24]
- AKT1 (100442100): RAC-alpha serine/threonine-protein kinase isoform X2 [K04456; EC 2.7.11.1]
- AKT3 (100448114): RAC-gamma serine/threonine-protein kinase isoform X1 [K04456; EC 2.7.11.1]
- AKT2 (100454279): RAC-beta serine/threonine-protein kinase isoform X3 [K04456; EC 2.7.11.1]
- MAP3K14 (100436201): mitogen-activated protein kinase kinase kinase 14 [K04466; EC 2.7.11.25]
- CHUK (100174735): inhibitor of nuclear factor kappa-B kinase subunit alpha [K04467; EC 2.7.11.10]
- TCF7L1 (100436197): transcription factor 7-like 1 [K04490]
- TCF7L2 (100434811): transcription factor 7-like 2 isoform X1 [K04491]
- LEF1 (100447785): lymphoid enhancer-binding factor 1 isoform X2 [K04492]
- CCND1 (100171625): G1/S-specific cyclin-D1 [K04503]
- IL1B (100454379): interleukin-1 beta [K04519]
- MYD88 (100460593): myeloid differentiation primary response protein MyD88 isoform X2 [K04729]
- IRAK1 (100437883): interleukin-1 receptor-associated kinase 1 isoform X2 [K04730; EC 2.7.11.1]
- IRAK4 (100447243): interleukin-1 receptor-associated kinase 4 isoform X1 [K04733; EC 2.7.11.1]
- NFKBIA (100459445): NF-kappa-B inhibitor alpha [K04734]
- RELA (100456049): transcription factor p65 isoform X1 [K04735]
- IL17RA (100448939): interleukin-17 receptor A isoform X1 [K05164]
- IL17RC (100457773): interleukin 17 receptor C [K05166]
- LBP (100445811): lipopolysaccharide-binding protein [K05399]
- LY96 (100438494): lymphocyte antigen 96 [K05400]
- TIRAP (100440980): toll/interleukin-1 receptor domain-containing adapter protein isoform X2 [K05403]
- IL6 (100453941): interleukin-6 isoform X2 [K05405]
- IL12A (100444807): interleukin-12 subunit alpha [K05406]
- TBK1 (100433568): serine/threonine-protein kinase TBK1 isoform X2 [K05410; EC 2.7.11.10]
- IRF3 (100441280): interferon regulatory factor 3 isoform X1 [K05411]
- 100432153: interferon alpha-1/13 [K05414]
- IFNA8 (100432532): interferon alpha-8 [K05414]
- IFNA2 (100432906): interferon alpha-2 [K05414]
- 100433301: interferon alpha-1/13-like [K05414]
- IFNA6 (100434036): interferon alpha-6 [K05414]
- 100434796: interferon alpha-5 [K05414]
- 100435169: interferon alpha-14 [K05414]
- 100437034: interferon alpha-4-like [K05414]
- 100438149: interferon alpha-4-like [K05414]
- 100438871: interferon alpha-17-like [K05414]
- IFNA21 (100439978): interferon alpha-21 [K05414]
- 100443523: interferon alpha-4-like [K05414]
- 100445711: interferon alpha-10-like [K05414]
- 100459543: interferon alpha-10 [K05414]
- 112134962: interferon alpha-10-like [K05414]
- 134759750: interferon alpha-4-like [K05414]
- IFNB1 (100441074): interferon beta [K05415]
- IL12B (100435254): interleukin-12 subunit beta isoform X1 [K05425]
- IL17A (100443263): interleukin-17A [K05489]
- CXCL1 (100438959): growth-regulated alpha protein [K05505]
- CXCL3 (100440799): C-X-C motif chemokine 3 [K05505]
- CXCL2 (100441532): C-X-C motif chemokine 2 [K05505]
- TICAM1 (100455734): TIR domain-containing adapter molecule 1 [K05842]
- SREBF1 (100438806): sterol regulatory element-binding protein 1 isoform X2 [K07197]
- PRKAA2 (100172060): 5'-AMP-activated protein kinase catalytic subunit alpha-2 [K07198; EC 2.7.11.31]
- PRKAA1 (100174304): 5'-AMP-activated protein kinase catalytic subunit alpha-1 [K07198; EC 2.7.11.31]
- PRKAB2 (100172154): 5'-AMP-activated protein kinase subunit beta-2 [K07199]
- PRKAB1 (100173201): 5'-AMP-activated protein kinase subunit beta-1 [K07199]
- PRKAG2 (100173926): 5'-AMP-activated protein kinase subunit gamma-2 [K07200]
- PRKAG3 (100440280): 5'-AMP-activated protein kinase subunit gamma-3 [K07200]
- PRKAG1 (100442951): 5'-AMP-activated protein kinase subunit gamma-1 [K07200]
- FOXO1 (100460676): forkhead box protein O1 [K07201]
- PPARGC1A (100172312): peroxisome proliferator-activated receptor gamma coactivator 1-alpha [K07202]
- IKBKB (100440586): inhibitor of nuclear factor kappa-B kinase subunit beta isoform X5 [K07209; EC 2.7.11.10]
- IKBKG (100449496): NF-kappa-B essential modulator isoform X1 [K07210]
- IKBKE (100448480): inhibitor of nuclear factor kappa-B kinase subunit epsilon [K07211; EC 2.7.11.10]
- PPARA (100454169): peroxisome proliferator-activated receptor alpha [K07294]
- ADIPOQ (100437367): adiponectin [K07296]
- ADIPOQ (134761132): adiponectin [K07296]
- ADIPOR2 (100440372): adiponectin receptor protein 2 [K07297]
- ADIPOR1 (100442095): adiponectin receptor protein 1 [K07297]
- CAMKK1 (100445266): calcium/calmodulin-dependent protein kinase kinase 1, alpha [K07359; EC 2.7.11.17]
- CAMKK2 (100459439): calcium/calmodulin-dependent protein kinase kinase 2 isoform X1 [K07359; EC 2.7.11.17]
- CYP2E1 (100173813): cytochrome P450 2E1 precursor [K07415; EC 1.14.14.-]
- FABP1 (100171896): fatty acid-binding protein, liver [K08750]
- CPT1A (100446735): carnitine O-palmitoyltransferase 1, liver isoform [K08765; EC 2.3.1.21]
- FOXO3 (100451077): forkhead box protein O3 isoform X1 [K09408]
- ACADVL (100454381): very long-chain specific acyl-CoA dehydrogenase, mitochondrial isoform X1 [K09479; EC 1.3.8.9]
- CXCL8 (100437111): interleukin-8 [K10030]
- 100437488: LOW QUALITY PROTEIN: interleukin-8 [K10030]
- 112128505: interleukin-8 [K10030]
- TLR4 (100457237): toll-like receptor 4 [K10160]
- ACACA (100454760): acetyl-CoA carboxylase 1 isoform X1 [K11262; EC 6.4.1.2, 6.3.4.14, 2.1.3.15]
- SIRT1 (100443901): NAD-dependent protein deacetylase sirtuin-1 isoform X1 [K11411; EC 2.3.1.286]
- TAB3 (100448892): TAK1-binding protein 3 [K12793]
- TRA2B (100172321): transformer-2 protein homolog beta [K12897]
- TRA2A (100446956): transformer-2 protein homolog alpha isoform X1 [K12897]
- ADH1A (100172370): alcohol dehydrogenase 1A [K13951; EC 1.1.1.1]
- 100451932: alcohol dehydrogenase 1C [K13951; EC 1.1.1.1]
- ADH1B (100452306): all-trans-retinol dehydrogenase [NAD(+)] ADH1B [K13951; EC 1.1.1.1]
- ADH7 (100454155): all-trans-retinol dehydrogenase [NAD(+)] ADH7 [K13951; EC 1.1.1.1]
- ADH6 (100173203): alcohol dehydrogenase 6 [K13952; EC 1.1.1.1]
- ADH4 (100451184): all-trans-retinol dehydrogenase [NAD(+)] ADH4 [K13980; EC 1.1.1.1]
- 100451192: LOW QUALITY PROTEIN: alpha-aminoadipic semialdehyde dehydrogenase-like [K14085; EC 1.2.1.31, 1.2.1.8, 1.2.1.3]
- ALDH7A1 (100461726): alpha-aminoadipic semialdehyde dehydrogenase isoform X1 [K14085; EC 1.2.1.31, 1.2.1.8, 1.2.1.3]
- LPIN3 (100171775): phosphatidate phosphatase LPIN [K15728; EC 3.1.3.4]
- LPIN2 (100451550): phosphatidate phosphatase LPIN2 [K15728; EC 3.1.3.4]
- LPIN1 (100458857): phosphatidate phosphatase LPIN1 isoform X1 [K15728; EC 3.1.3.4]
- CPT1B (100444942): carnitine O-palmitoyltransferase 1, muscle isoform isoform X1 [K19523; EC 2.3.1.21]
- CPT1C (100172407): palmitoyl thioesterase CPT1C [K19524; EC 2.3.1.21]
- NOX4 (100171782): NADPH oxidase 4 [K21423; EC 1.6.3.-]
